# Protein modification > acetylation > NatB N-terminal acetylase complex

Organism: Brassica oleracea
Source: MapMan bin assignment (PLAZA 5.0)

Protein modification > acetylation > NatB N-terminal acetylase complex > auxiliary component NAA25 (3):
- BolC4t24370H
- BolC8t47222H
- BolC9t57888H

Identifier: 18.2.2
Parent bin: Protein modification > acetylation
Child terms with annotated genes: Protein modification > acetylation > NatB N-terminal acetylase complex > auxiliary component NAA25 (3)
